# Protein homeostasis > ubiquitin-proteasome system > ubiquitin-fold protein conjugation > ubiquitin conjugation (ubiquitylation) > polyubiquitination > Ubc13-Uev1 conjugating E2 complex

Organism: Solanum lycopersicum
Source: MapMan bin assignment (PLAZA 5.0)

Protein homeostasis > ubiquitin-proteasome system > ubiquitin-fold protein conjugation > ubiquitin conjugation (ubiquitylation) > polyubiquitination > Ubc13-Uev1 conjugating E2 complex > component Ubc13 (3):
LOC101262418, LOC101262710, Solyc09g009720.2

Protein homeostasis > ubiquitin-proteasome system > ubiquitin-fold protein conjugation > ubiquitin conjugation (ubiquitylation) > polyubiquitination > Ubc13-Uev1 conjugating E2 complex > component Uev1 (3):
- Uev1D (ubiquitin-conjugating enzyme E2 variant 1D)
- Uev1C (ubiquitin-conjugating enzyme E2 variant 1C)
- Suv (ubiquitin-conjugating enzyme E2 variant 1B-like)

Identifier: 19.2.2.1.5.1
Parent bin: Protein homeostasis > ubiquitin-proteasome system > ubiquitin-fold protein conjugation > ubiquitin conjugation (ubiquitylation) > polyubiquitination
Child terms with annotated genes: Protein homeostasis > ubiquitin-proteasome system > ubiquitin-fold protein conjugation > ubiquitin conjugation (ubiquitylation) > polyubiquitination > Ubc13-Uev1 conjugating E2 complex > component Ubc13 (3); Protein homeostasis > ubiquitin-proteasome system > ubiquitin-fold protein conjugation > ubiquitin conjugation (ubiquitylation) > polyubiquitination > Ubc13-Uev1 conjugating E2 complex > component Uev1 (3)
